AGORA2 Lactobacillus casei ERR2221303: Propanoate metabolism
Organism: Lactobacillus casei ERR2221303
4 reactions and 5 genes.
Reactions are grouped by the subsystem they have in other AGORA2 strains.

1. Acetoacetyl Coenzyme A:Acetate Coa-Transferase (AACOAT), EC 6.2.1.16
   Acetoacetate + ATP + CoA -> Acetoacetyl-CoA + AMP + Diphosphate  (cytoplasm)
   Genes: unknown gene and ERR2221303.contigs.RAST.CDS.684

2. 2-Oxobutanoate formate lyase (OBTFL), EC 2.3.1.54
   2-Oxobutanoate + CoA -> Formate + Propanoyl-CoA  (cytoplasm)
   Genes: ERR2221303.contigs.RAST.CDS.2333

3. Phosphate acetyltransferase (PTA2), EC 2.3.1.8
   phosphate + Propanoyl-CoA -> CoA + Propanoyl phosphate  (cytoplasm)
   Genes: ERR2221303.contigs.RAST.CDS.2617

4. Propionate kinase (PPAKr), EC 2.7.2.1
   ADP + Propanoyl phosphate <-> ATP + Propionate  (cytoplasm)
   Genes: ERR2221303.contigs.RAST.CDS.2763 or ERR2221303.contigs.RAST.CDS.1312

Genes: ERR2221303.contigs.RAST.CDS.684, ERR2221303.contigs.RAST.CDS.2333, ERR2221303.contigs.RAST.CDS.2763, ERR2221303.contigs.RAST.CDS.1312, ERR2221303.contigs.RAST.CDS.2617